One subsystem of EMBL GEMs Aliiroseovarius crassostreae CV919 312, a genome-scale metabolic model of Aliiroseovarius crassostreae CV919 312: 57 reactions and 4 genes.
The model file names no subsystems; reactions are grouped by the subsystem or pathway that their identifiers have in BiGG, VMH, KEGG or MetaCyc, so a group may be only a fragment of its pathway.

reaction | equation | compartment | EC | gene rule | PMID
Acetate transport via diffusion (extracellular to periplasm) | Acetate [extracellular space] ⇌ Acetate [periplasm] | several | - | WP_055188574.1 or WP_082392473.1 | -
Arsenite transport via diffusion (extracellular to periplasm) | Arsenite [extracellular space] ⇌ Arsenite [periplasm] | several | - | - | -
L-aspartate transport via diffusion (extracellular to periplasm) | L-Aspartate [extracellular space] ⇌ L-Aspartate [periplasm] | several | - | - | -
Butyrate transport via diffusion (extracellular to periplasm) | Butyrate (n-C4:0) [extracellular space] ⇌ Butyrate (n-C4:0) [periplasm] | several | - | WP_055188574.1 or WP_082392473.1 | -
Calcium (Ca+2) transport via diffusion (extracellular to periplasm) | Calcium [extracellular space] ⇌ Calcium [periplasm] | several | 3.6.3.8 | WP_055188574.1 or WP_082392473.1 | -
Cadmium (Cd+2) transport via diffusion (extracellular to periplasm) | Cadmium [extracellular space] ⇌ Cadmium [periplasm] | several | - | WP_055188574.1 or WP_082392473.1 | -
Chloride (Cl-1) transport via diffusion (extracellular to periplasm) | Chloride [extracellular space] ⇌ Chloride [periplasm] | several | - | WP_055188574.1 or WP_082392473.1 | -
CO2 transport via diffusion (extracellular to periplasm) | CO2 [extracellular space] ⇌ CO2 [periplasm] | several | - | WP_055188574.1 or WP_082392473.1 | -
Cobalt (Co+2) transport via diffusion (extracellular to periplasm) | Co2+ [extracellular space] ⇌ Co2+ [periplasm] | several | - | WP_055188574.1 or WP_082392473.1 | -
Copper (Cu+2) transport via diffusion (extracellular to periplasm) | Cu2+ [extracellular space] ⇌ Cu2+ [periplasm] | several | - | WP_055188574.1 or WP_082392473.1 | -
Copper (Cu+1) transport via diffusion (extracellular to periplasm) | Cu+ [extracellular space] ⇌ Cu+ [periplasm] | several | - | WP_055188574.1 or WP_082392473.1 | -
L-cysteine transport via diffusion (extracellular to periplasm) | L-Cysteine [extracellular space] ⇌ L-Cysteine [periplasm] | several | - | - | -
D-Alanine transport via diffusion (extracellular to periplasm) | D-Alanine [extracellular space] ⇌ D-Alanine [periplasm] | several | - | - | -
Decanoate transport via diffusion (extracellular to periplasm) | Decanoate (n-C10:0) [extracellular space] ⇌ Decanoate (n-C10:0) [periplasm] | several | - | - | -
Ethanol transport via diffusion (extracellular to periplasm) | Ethanol [extracellular space] ⇌ Ethanol [periplasm] | several | - | WP_055188574.1 or WP_082392473.1 | -
Iron (II) transport via diffusion (extracellular to periplasm) | Fe2+ [extracellular space] ⇌ Fe2+ [periplasm] | several | - | WP_055188574.1 or WP_082392473.1 | -
Iron (III) transport via diffusion (extracellular to periplasm) | Fe3+ [extracellular space] ⇌ Fe3+ [periplasm] | several | - | WP_055188574.1 or WP_082392473.1 | -
Formamide transport via diffusion extracellular to periplasm | Formamide [extracellular space] ⇌ Formamide [periplasm] | several | - | - | -
Formate transport via diffusion (extracellular to periplasm) | Formate [extracellular space] ⇌ Formate [periplasm] | several | - | WP_055188574.1 or WP_082392473.1 | -
Glycero-3-phosphoethanolamine transport via diffusion (extracellular to periplasm) | Sn-Glycero-3-phosphoethanolamine [extracellular space] ⇌ Sn-Glycero-3-phosphoethanolamine [periplasm] | several | - | - | -
D-glucuronat transport via diffusion (extracellular to periplasm) | D-Glucuronate [extracellular space] ⇌ D-Glucuronate [periplasm] | several | - | WP_055188574.1 or WP_082392473.1 | -
Glycine betaine transport via diffusion (extracellular to periplasm) | Glycine betaine [extracellular space] ⇌ Glycine betaine [periplasm] | several | - | - | -
Glycerol transport via diffusion (extracellular to periplasm) | Glycerol [extracellular space] ⇌ Glycerol [periplasm] | several | - | WP_055188574.1 or WP_082392473.1 | -
Glycine transport via diffusion (extracellular to periplasm) | Glycine [extracellular space] ⇌ Glycine [periplasm] | several | - | - | -
H2O transport via diffusion (extracellular to periplasm) | H2O [extracellular space] ⇌ H2O [periplasm] | several | - | WP_055188574.1 or K3J57_RS08715 or WP_055189409.1 or WP_082392473.1 (can also be spontaneous) | -
H2s transport via diffusion (extracellular to periplasm) | Hydrogen sulfide [extracellular space] ⇌ Hydrogen sulfide [periplasm] | several | - | - | -
Hydrogen transport via diffusion (extracellular to periplasm) | H2 [extracellular space] ⇌ H2 [periplasm] | several | - | WP_055188574.1 or WP_082392473.1 | -
L-histidine transport via diffusion (extracellular to periplasm) | L-Histidine [extracellular space] ⇌ L-Histidine [periplasm] | several | - | - | -
Proton transport via diffusion (extracellular to periplasm) | H+ [extracellular space] ⇌ H+ [periplasm] | several | - | WP_055188574.1 or WP_082392473.1 | -
Hypoxanthine transport via diffusion (extracellular to periplasm) | Hypoxanthine [extracellular space] ⇌ Hypoxanthine [periplasm] | several | - | WP_055188574.1 or WP_082392473.1 | -
L-isoleucine transport via diffusion (extracellular to periplasm) | L-Isoleucine [extracellular space] ⇌ L-Isoleucine [periplasm] | several | - | WP_055188574.1 or WP_082392473.1 | -
Potassium transport via diffusion (extracellular to periplasm) | Potassium [extracellular space] ⇌ Potassium [periplasm] | several | - | WP_055188574.1 or WP_082392473.1 | -
L-leucine transport via diffusion (extracellular to periplasm) | L-Leucine [extracellular space] ⇌ L-Leucine [periplasm] | several | - | WP_055188574.1 or WP_082392473.1 | -
L-lysine transport via diffusion (extracellular to periplasm) | L-Lysine [extracellular space] ⇌ L-Lysine [periplasm] | several | - | WP_055188574.1 or WP_082392473.1 | -
Methanol transport via diffusion (extracellular to periplasm) | Methanol [extracellular space] ⇌ Methanol [periplasm] | several | - | WP_055188574.1 or WP_082392473.1 | -
L-methionine transport via diffusion (extracellular to periplasm) | L-Methionine [extracellular space] ⇌ L-Methionine [periplasm] | several | - | - | -
Magnesium (Mg+2) transport via diffusion (extracellular to periplasm) | Magnesium [extracellular space] ⇌ Magnesium [periplasm] | several | - | WP_055188574.1 or WP_082392473.1 | -
Manganese (Mn+2) transport via diffusion (extracellular to periplasm) | Mn2+ [extracellular space] ⇌ Mn2+ [periplasm] | several | - | WP_055188574.1 or WP_082392473.1 | -
Molybdate transport via diffusion (extracellular to periplasm) | Molybdate [extracellular space] ⇌ Molybdate [periplasm] | several | - | WP_055188574.1 or WP_082392473.1 | -
Sodium transport via diffusion (extracellular to periplasm) | Sodium [extracellular space] ⇌ Sodium [periplasm] | several | - | WP_055188574.1 or WP_082392473.1 | -
Ammonia transport via diffusion (extracellular to periplasm) | Ammonium [extracellular space] ⇌ Ammonium [periplasm] | several | - | WP_055188574.1 or WP_082392473.1 (can also be spontaneous) | -
Nickel transport via diffusion (extracellular to periplasm) | Nickel [extracellular space] ⇌ Nickel [periplasm] | several | - | WP_055188574.1 or WP_082392473.1 | -
Nitrite transport via diffusion (extracellular to periplasm) | Nitrite [extracellular space] ⇌ Nitrite [periplasm] | several | - | WP_055188574.1 or WP_082392473.1 | -
Nitrate transport via diffusion (extracellular to periplasm) | Nitrate [extracellular space] ⇌ Nitrate [periplasm] | several | - | WP_055188574.1 or WP_082392473.1 | -
Octanoate transport via diffusion (extracellular to periplasm) | Octanoate (n-C8:0) [extracellular space] ⇌ Octanoate (n-C8:0) [periplasm] | several | - | - | -
Phosphate transport via diffusion (extracellular to periplasm) | Phosphate [extracellular space] ⇌ Phosphate [periplasm] | several | - | WP_055188574.1 or WP_082392473.1 | -
Propionate transport via diffusion | Propionate (n-C3:0) [extracellular space] ⇌ Propionate (n-C3:0) [periplasm] | several | - | WP_055188574.1 or WP_082392473.1 | -
L-Prolinylglycine transport via diffusion (extracellular to periplasm) | L-Prolinylglycine [extracellular space] ⇌ L-Prolinylglycine [periplasm] | several | - | - | -
L-proline transport via diffusion (extracellular to periplasm) | L-Proline [extracellular space] ⇌ L-Proline [periplasm] | several | - | - | -
Pyruvate transport via diffusion (extracellular to periplasm) | Pyruvate [extracellular space] ⇌ Pyruvate [periplasm] | several | - | WP_055188574.1 or WP_082392473.1 | -
L-serine transport via diffusion (extracellular to periplasm) | L-Serine [extracellular space] ⇌ L-Serine [periplasm] | several | - | - | -
Sulfite transport via diffusion (extracellular to periplasm) | Sulfite [extracellular space] ⇌ Sulfite [periplasm] | several | - | WP_055188574.1 or WP_082392473.1 | -
Sulfate transport via diffusion (extracellular to periplasm) | Sulfate [extracellular space] ⇌ Sulfate [periplasm] | several | - | WP_055188574.1 or WP_082392473.1 | -
Spermidine transport via diffusion (extracellular to periplasm) | Spermidine [extracellular space] ⇌ Spermidine [periplasm] | several | - | - | -
Thiosulfate transport via diffusion (extracellular to periplasm) | Thiosulfate [extracellular space] ⇌ Thiosulfate [periplasm] | several | - | WP_055188574.1 or WP_082392473.1 | -
L-valine transport via diffusion (extracellular to periplasm) | L-Valine [extracellular space] ⇌ L-Valine [periplasm] | several | - | WP_055188574.1 or WP_082392473.1 | -
Zinc (Zn+2) transport via diffusion (extracellular to periplasm) | Zinc [extracellular space] ⇌ Zinc [periplasm] | several | - | WP_055188574.1 or WP_082392473.1 | -

Genes: WP_055188574.1, WP_082392473.1, K3J57_RS08715, WP_055189409.1

Subsystem: Transport, Outer Membrane Porin